Tetrahydrofolate biosynthesis in Glycine soja

Class: Cofactor biosynthesis. Proteins placed by automatic annotation (unreviewed entries).

Sub-pathway: 2-amino-4-hydroxy-6-hydroxymethyl-7,8-dihydropteridine diphosphate from 7,8-dihydroneopterin triphosphate
Step 3 of 4: dihydroneopterin aldolase (EC 4.1.2.25). Genes: D0Y65_007728 (A0A0B2QSD3), D0Y65_017117 (A0A0B2QZ22), D0Y65_052050 (A0A445FJ56), D0Y65_042586 (A0A445GDR3)
  7,8-dihydroneopterin = 6-hydroxymethyl-7,8-dihydropterin + glycolaldehyde [RHEA:10540]

Sub-pathway: 4-aminobenzoate from chorismate
Step 1 of 2: aminodeoxychorismate synthase (EC 2.6.1.85). Genes: D0Y65_054458 (A0A445F6R6), D0Y65_027702 (A0A445IQJ1)
  chorismate + L-glutamine = 4-amino-4-deoxychorismate + L-glutamate [RHEA:11672]

Sub-pathway: 7,8-dihydrofolate from 2-amino-4-hydroxy-6-hydroxymethyl-7,8-dihydropteridine diphosphate and 4-aminobenzoate
Step 1 of 2: dihydropteroate synthase (EC 2.5.1.15); 2-amino-4-hydroxy-6-hydroxymethyldihydropteridine diphosphokinase (EC 2.7.6.3). Genes: D0Y65_003681 (A0A445LMS7), D0Y65_000623 (A0A445LZH8)
  (7,8-dihydropterin-6-yl)methyl diphosphate + 4-aminobenzoate = 7,8-dihydropteroate + diphosphate [RHEA:19949]
  6-hydroxymethyl-7,8-dihydropterin + ATP = (7,8-dihydropterin-6-yl)methyl diphosphate + AMP + H(+) [RHEA:11412]

Sub-pathway: 5,6,7,8-tetrahydrofolate from 7,8-dihydrofolate
Step 1 of 1: dihydrofolate reductase (EC 1.5.1.3); thymidylate synthase (EC 2.1.1.45). Genes: D0Y65_033317 (A0A445HKH4), D0Y65_029651 (A0A445I068), D0Y65_013403 (A0A445K316), D0Y65_008428 (A0A445KTY4)
  (6S)-5,6,7,8-tetrahydrofolate + NADP(+) = 7,8-dihydrofolate + NADPH + H(+) [RHEA:15009]
  dUMP + (6R)-5,10-methylene-5,6,7,8-tetrahydrofolate = 7,8-dihydrofolate + dTMP [RHEA:12104]
